Chromatin organisation > post-translational histone modification > histone lysine methylation > class-I histone methyltransferase activities > PRC2 histone methylation complex > associated protein factors > histone H3 demethylase (ICU11/CP)
Anthoceros agrestis, MapMan bin assignment (PLAZA 5.0)

Identifier: 12.3.3.2.1.2.7
Parent bin: Chromatin organisation > post-translational histone modification > histone lysine methylation > class-I histone methyltransferase activities > PRC2 histone methylation complex > associated protein factors

Genes assigned to this bin (1):
- AagrBONN_evm.TU.Sc2ySwM_368.1761
